One subsystem of Chlorella_variabilis_iAJ526 (ankueken/Upstream_Algorithm), a genome-scale metabolic model of Chlorella variabilis: 25 reactions.

reaction | equation | compartment | EC | gene rule | PMID
2_Phosphoglycolate transport via passive diffusion glyoxysomal | 2 Phosphoglycolate [glyoxysome] <=> 2 Phosphoglycolate [cytosol] | several | - | - | -
Acetyl_CoA:CoA antiporter glyoxysomal | Acetyl CoA [cytosol] + CoA [glyoxysome] <=> Acetyl CoA [glyoxysome] + CoA [cytosol] | several | - | - | -
Neutral amino acid transporter ala_L glyoxysomal | L Alanine [cytosol] + Na+ [cytosol] <=> L Alanine [glyoxysome] + Na+ [glyoxysome] | several | - | - | -
Amino acid transporter ala_L glyoxysomal | L Alanine [cytosol] + H+ [cytosol] <=> L Alanine [glyoxysome] + H+ [glyoxysome] | several | - | - | -
fatty acyl_CoA peroxisomal transport via ABC system 4:0 | Butyryl CoA [glyoxysome] + ATP [cytosol] + H2O [cytosol] => Butyryl CoA [cytosol] + ADP [cytosol] + Phosphate [cytosol] + H+ [cytosol] | several | - | - | -
citrate transport glyoxysome | Citrate [cytosol] <=> Citrate [glyoxysome] | several | - | - | -
CO2 peroxisomal transport | CO2 [cytosol] <=> CO2 [glyoxysome] | several | - | - | -
CoA transport glyxosyome | CoA [cytosol] + H+ [cytosol] <=> CoA [glyoxysome] + H+ [glyoxysome] | several | - | - | -
fatty acyl_CoA peroxisomal transport via ABC system 16:0 | Palmitoyl CoA [cytosol] + ATP [cytosol] + H2O [cytosol] => Palmitoyl-CoA (n-C16:0CoA) [glyoxysome] + ADP [cytosol] + Phosphate [cytosol] + H+ [cytosol] | several | - | - | -
FADH2 transport glyoxysome | FADH2 [cytosol] <=> FADH2 [glyoxysome] | several | - | - | -
FAD transport by free diffusion glyoxysome | FAD [cytosol] <=> FAD [glyoxysome] | several | - | - | -
glyoxylate transport peroxisomal | Glyoxalate [cytosol] <=> Glyoxalate [glyoxysome] | several | - | - | -
Glycolate Transport glyoxosomal | Glycolate [cytosol] <=> Glycolate [glyoxysome] | several | - | - | -
Amino acid transporter gly glyoxysomal | Glycine [cytosol] + H+ [cytosol] <=> Glycine [glyoxysome] + H+ [glyoxysome] | several | - | - | -
hydrogen peroxide transport via diffusion glyoxysome | H2O2 [cytosol] <=> H2O2 [glyoxysome] | several | - | - | -
H2O transport peroxisomal | H2O [cytosol] <=> H2O [glyoxysome] | several | - | - | -
510_Methenyltetrahydrofolate uptake carrier glyoxysome | 5 10 Methenyltetrahydrofolate [cytosol] <=> 5 10 Methenyltetrahydrofolate [glyoxysome] + H+ [glyoxysome] | several | - | - | -
NADH transport glyoxysome | H+ [cytosol] + NADH [cytosol] <=> H+ [glyoxysome] + NADH [glyoxysome] | several | - | - | -
NADPH transport glyoxysome | NADPH [cytosol] <=> NADPH [glyoxysome] | several | - | - | -
NADP transport glyoxysome | NADP [cytosol] <=> NADP [glyoxysome] | several | - | - | -
nad transport glycosomal | NAD [glyoxysome] <=> NAD [cytosol] | several | - | - | -
Ammonium transporter glyoxysomal | NH3 [cytosol] <=> NH3 [glyoxysome] | several | - | - | -
O2 transport glycosome | O2 [cytosol] <=> O2 [glyoxysome] | several | - | - | -
phosphate peroxisomal transport via proton symport | H+ [cytosol] + Phosphate [cytosol] <=> H+ [glyoxysome] + Phosphate [glyoxysome] | several | - | - | -
fatty acyl_CoA peroxisomal transport via ABC system 16:0 | Palmitoyl CoA [cytosol] + ATP [cytosol] + H2O [cytosol] => Palmitoyl-CoA (n-C16:0CoA) [glyoxysome] + ADP [cytosol] + Phosphate [cytosol] + H+ [cytosol] | several | - | - | -

Subsystem: Transport glyoxysome